Organism: Punica granatum. Proteins placed by automatic annotation (unreviewed entries).

Member: glucose-1-phosphate adenylyltransferase (EC 2.7.7.27). Genes: LOC116188266 (A0A218WMJ0), LOC116214144 (A0A218WQB0), LOC116195138 (A0A218WRT0), CRG98_044051 (A0A2I0HV69), CRG98_042157 (A0A2I0I128), LOC116195169 (A0A6P8C8L9), LOC116196038 (A0A6P8CC21)
  alpha-D-glucose 1-phosphate + ATP + H(+) = ADP-alpha-D-glucose + diphosphate [RHEA:12120]
Member: starch synthase (EC 2.4.1.21). Genes: CRG98_044996 (A0A2I0HSD0), CRG98_032010 (A0A2I0IUF1), CRG98_031673 (A0A2I0IV69), CRG98_022747 (A0A2I0JLS8), CRG98_007339 (A0A2I0KUW9), CRG98_003178 (A0A2I0L6W6), LOC116189363 (A0A6P8BVB3), LOC116196886 (A0A6P8CJV5), LOC116199297 (A0A6P8CMH7), LOC116201289 (A0A6P8CUG7), LOC116203431 (A0A6P8D1P3), LOC116207438 (A0A6P8DPC9), LOC116207458 (A0A6P8DSP4)
  [(1->4)-alpha-D-glucosyl](n) + ADP-alpha-D-glucose = [(1->4)-alpha-D-glucosyl](n+1) + ADP + H(+) [RHEA:18189]
Other members. Genes: LOC116192023 (A0A218WIM2), LOC116192345 (A0A218X8N1), CRG98_039471 (A0A2I0I7W9), CRG98_025705 (A0A2I0JCD6), CRG98_025706 (A0A2I0JCE5), CRG98_024408 (A0A2I0JFT9), CRG98_015245 (A0A2I0K753), CRG98_011940 (A0A2I0KGS7), LOC116203713 (A0A6P8DA77), LOC116208339 (A0A6P8DYX1), LOC116213578 (A0A6P8E3C4)

Pathway: starch biosynthesis (glycan biosynthesis) in Punica granatum.
